Pyrimidine catabolism in Azospirillum halopraeferens DSM 3675
Subsystem of EMBL GEMs Azospirillum halopraeferens DSM 3675, a genome-scale metabolic model of Azospirillum halopraeferens DSM 3675. It holds 3 reactions and 1 gene.
The model file names no subsystems; reactions are grouped by the subsystem or pathway that their identifiers have in BiGG, VMH, KEGG or MetaCyc, so a group may be only a fragment of its pathway.

- 5,6-dihydrouracil + H2O -> H+ + N-Carbamoyl-beta-alanine in the cytosol. Dihydropyrimidinase (5,6-dihydrouracil) (EC 3.5.2.2), no gene assigned.
- 2 H+ + H2O + N-Carbamoyl-beta-alanine -> Beta-Alanine + CO2 + Ammonium in the cytosol. B-ureidopropionase (EC 3.5.1.6), encoded by WP_029007378.1.
- 5,6-dihydrouracil + NADP+ <-> H+ + NADPH + Uracil in the cytosol. Dihydrouracil dehydrogenase (NADP) (EC 1.3.1.2), no gene assigned.